One subsystem of AGORA2 Proteus vulgaris CSUR P1867, a genome-scale metabolic model of Proteus vulgaris CSUR P1867, version 2.01: 15 reactions and 9 genes.
Reactions are grouped by the subsystem they have in other AGORA2 strains.

1. 1-deoxy-D-xylulose 5-phosphate synthase, EC 4.1.3.37
   Glyceraldehyde 3-phosphate + H+ + Pyruvate -> CO2 + 1-deoxy-D-xylulose 5-phosphate  (cytoplasm)
   Genes: Proteus_vulgaris_CSUR_P1867__.RAST.CDS.1624

2. 1-deoxy-D-xylulose reductoisomerase, reversible, EC 1.1.1.267
   1-deoxy-D-xylulose 5-phosphate + H+ + NADPH <-> 2-C-methyl-D-erythritol 4-phosphate + NADP+  (cytoplasm)
   Genes: Proteus_vulgaris_CSUR_P1867__.RAST.CDS.2414

3. 2-C-methyl-D-erythritol 4-phosphate cytidylyltransferase, EC 2.7.7.60
   2-C-methyl-D-erythritol 4-phosphate + CTP + H+ -> 4-(cytidine 5-diphospho)-2-C-methyl-D-erythritol + Diphosphate  (cytoplasm)
   Genes: Proteus_vulgaris_CSUR_P1867__.RAST.CDS.3435

4. 4-(cytidine 5-diphospho)-2-C-methyl-D-erythritol kinase, EC 2.7.1.148
   4-(cytidine 5-diphospho)-2-C-methyl-D-erythritol + ATP -> 2-phospho-4-(cytidine 5-diphospho)-2-C-methyl-D-erythritol + ADP + H+  (cytoplasm)
   Genes: Proteus_vulgaris_CSUR_P1867__.RAST.CDS.2129

5. 2-C-methyl-D-erythritol 2,4-cyclodiphosphate synthase, EC 4.6.1.12
   2-phospho-4-(cytidine 5-diphospho)-2-C-methyl-D-erythritol -> 2-C-methyl-D-erythritol 2,4-cyclodiphosphate + CMP  (cytoplasm)
   Genes: Proteus_vulgaris_CSUR_P1867__.RAST.CDS.3434

6. 2C-methyl-D-erythritol 2,4 cyclodiphosphate dehydratase, EC 1.17.7.1
   2-C-methyl-D-erythritol 2,4-cyclodiphosphate + NADH -> 1-hydroxy-2-methyl-2-(E)-butenyl 4-diphosphate + H2O + NAD+  (cytoplasm)
   Genes: Proteus_vulgaris_CSUR_P1867__.RAST.CDS.1037

7. 1-hydroxy-2-methyl-2-(E)-butenyl 4-diphosphate reductase (dmpp), EC 1.17.1.2
   1-hydroxy-2-methyl-2-(E)-butenyl 4-diphosphate + H+ + NADH -> Dimethylallyl diphosphate + H2O + NAD+  (cytoplasm)
   Genes: Proteus_vulgaris_CSUR_P1867__.RAST.CDS.1697

8. 4-hydroxy-3-methylbut-2-enyl diphosphate reductase (NADP), reversible, EC 1.17.1.2
   1-hydroxy-2-methyl-2-(E)-butenyl 4-diphosphate + H+ + NADPH <-> Dimethylallyl diphosphate + H2O + NADP+  (cytoplasm)
   Genes: Proteus_vulgaris_CSUR_P1867__.RAST.CDS.1697

9. 1-hydroxy-2-methyl-2-(E)-butenyl 4-diphosphate reductase (ipdp), EC 1.17.1.2
   1-hydroxy-2-methyl-2-(E)-butenyl 4-diphosphate + H+ + NADH -> H2O + Isopentenyl diphosphate + NAD+  (cytoplasm)
   Genes: Proteus_vulgaris_CSUR_P1867__.RAST.CDS.1697

10. geranylgeranyltranstransferase, EC 2.5.1.81
   2-trans,6-trans,10-trans-geranylgeranyl diphosphate(3-) + Isopentenyl diphosphate -> all-trans-Pentaprenyl diphosphate + Diphosphate  (cytoplasm)
   Genes: Proteus_vulgaris_CSUR_P1867__.RAST.CDS.2832

11. trans-pentaprenyltranstransferase, EC 2.5.1.90
   Isopentenyl diphosphate + all-trans-Pentaprenyl diphosphate -> all-trans-Hexaprenyl diphosphate + Diphosphate  (cytoplasm)
   Genes: Proteus_vulgaris_CSUR_P1867__.RAST.CDS.2832

12. trans-hexaprenyltranstransferase, EC 2.5.1.30
   all-trans-Hexaprenyl diphosphate + Isopentenyl diphosphate -> all-trans-Heptaprenyl diphosphate + Diphosphate  (cytoplasm)
   Genes: Proteus_vulgaris_CSUR_P1867__.RAST.CDS.2832

13. all-trans-Heptaprenyltransferase, EC 2.5.1.90
   all-trans-Heptaprenyl diphosphate + Isopentenyl diphosphate -> all-trans-Octaprenyl diphosphate + Diphosphate  (cytoplasm)
   Genes: Proteus_vulgaris_CSUR_P1867__.RAST.CDS.2832

14. isopentenyl-diphosphateNAD(P)+ oxidoreductase, EC 1.17.1.2
   1-hydroxy-2-methyl-2-(E)-butenyl 4-diphosphate + H+ + NADPH -> H2O + Isopentenyl diphosphate + NADP+  (cytoplasm)
   Genes: Proteus_vulgaris_CSUR_P1867__.RAST.CDS.1697

15. solanesyl-diphosphate:4-hydroxybenzoate nonaprenyltransferase
   4-hydroxybenzoate + all-trans-Nonaprenyl diphosphate; solanesyl diphosphate <-> Nonaprenyl-4-hydroxybenzoate + Diphosphate  (cytoplasm)
   Genes: Proteus_vulgaris_CSUR_P1867__.RAST.CDS.3505

Genes: Proteus_vulgaris_CSUR_P1867__.RAST.CDS.2129, Proteus_vulgaris_CSUR_P1867__.RAST.CDS.1697, Proteus_vulgaris_CSUR_P1867__.RAST.CDS.2414, Proteus_vulgaris_CSUR_P1867__.RAST.CDS.1624, Proteus_vulgaris_CSUR_P1867__.RAST.CDS.2832, Proteus_vulgaris_CSUR_P1867__.RAST.CDS.1037, Proteus_vulgaris_CSUR_P1867__.RAST.CDS.3434, Proteus_vulgaris_CSUR_P1867__.RAST.CDS.3435, Proteus_vulgaris_CSUR_P1867__.RAST.CDS.3505

Subsystem: Terpenoid backbone biosynthesis